Non-phosphorylated Entner-Doudoroff pathway in Vibrio cholerae O1 biovar El Tor N16961

Genome GCF_000006745.1 (Gammaproteobacteria); 3 of 11 orthologous groups present.

- Gdh, Glucose 1-dehydrogenase (COG1063; EC 1.1.1.47): VC_RS17545 (WP_000692622.1, 343 aa)
- GntK, Gluconate kinase (COG3265; EC 2.7.1.12): VC_RS01395 (WP_000919108.1, 171 aa)
- GarK, Glycerate 2-kinase (COG1929; EC 2.7.1.165): VC_RS17630 (WP_000869512.1, 377 aa)
Not found in this genome: Gld (COG2303), Gnl (COG3386), GntF (COG1070), Gad (COG4948), CutA (COG1529), CutB (COG1319), CutC (COG2080), GckA (COG2379)
